Lipopolysaccharide Biosynthesis / Recycling in Bacillus dielmoensis
Subsystem of EMBL GEMs Bacillus dielmoensis, a genome-scale metabolic model of Bacillus dielmoensis. It holds 4 reactions.
The model file names no subsystems; reactions are grouped by the subsystem or pathway that their identifiers have in BiGG, VMH, KEGG or MetaCyc, so a group may be only a fragment of its pathway.

1. Galactosyltransferase LPS O antigen biosynthesis (OGLT)
   Undecaprenyl phosphate + UDPgalactose => UMP + Undecaprenyl-diphosphate-galactose  (cytosol)

2. Rhamnosyl transferase LPS O antigen biosynthesis (ORLT)
   DTDP-L-rhamnose + Undecaprenyl-diphosphate-galactose => DTDP + H+ + Undecaprenyl-diphosphate-galactose-rhamnose  (cytosol)

3. Mannosyl transferase LPS O antigen biosynthesis (OMLT)
   GDP-D-mannose + Undecaprenyl-diphosphate-galactose-rhamnose => GDP + H+ + Undecaprenyl-diphosphate-galactose-rhamnose-mannose  (cytosol)

4. Abequosyl transferase LPS O antigen biosynthesis (OALT)
   Undecaprenyl-diphosphate-galactose-rhamnose-mannose + CDP-abequose => CDP + H+ + Undecaprenyl diphosphate galactose-rhamnose-mannose-abequose  (cytosol)